Pathway: Pyruvate metabolism - Glutamicibacter mishrai
KEGG pathway gmi00620
Organism: Glutamicibacter mishrai (Prokaryotes > Bacteria > Actinomycetota > Glutamicibacter)
The steps and any description are KEGG's general ones. This genome's genes are matched to them by orthology.
Only part of this genome's gene assignments is listed here.
Class: Metabolism > Carbohydrate metabolism

Pyruvate oxidation, pyruvate => acetyl-CoA (module M00307, complete in this genome)
1) Pyruvate + Thiamin diphosphate => 2-(alpha-Hydroxyethyl)thiamine diphosphate. Pyruvate + Thiamin diphosphate <=> 2-(alpha-Hydroxyethyl)thiamine diphosphate + CO2 (R00014, EC 1.2.4.1). Catalysed by pyruvate dehydrogenase E1 component: aceE (NMP99_07975).
2) 2-(alpha-Hydroxyethyl)thiamine diphosphate + Enzyme N6-(lipoyl)lysine <=> [Dihydrolipoyllysine-residue acetyltransferase] S-acetyldihydrolipoyllysine + Thiamin diphosphate (R03270, EC 1.2.4.1). Catalysed by pyruvate dehydrogenase E1 component: aceE.
3) [Dihydrolipoyllysine-residue acetyltransferase] S-acetyldihydrolipoyllysine <=> Acetyl-CoA + Enzyme N6-(dihydrolipoyl)lysine. Acetyl-CoA + Enzyme N6-(dihydrolipoyl)lysine <=> CoA + [Dihydrolipoyllysine-residue acetyltransferase] S-acetyldihydrolipoyllysine (R02569, EC 2.3.1.12). Catalysed by pyruvate dehydrogenase E2 component (dihydrolipoyllysine-residue acetyltransferase): sucB (NMP99_10470).
Alternative to steps 1-3: Pyruvate => Acetyl-CoA. Pyruvate + CoA + NAD+ <=> Acetyl-CoA + CO2 + NADH + H+ (R00209, EC 1.2.1.104). Catalysed by pyruvate dehydrogenase E1 component: aceE; dihydrolipoyl dehydrogenase: lpdA (NMP99_10465); pyruvate dehydrogenase E2 component (dihydrolipoyllysine-residue acetyltransferase): sucB.
4) Enzyme N6-(dihydrolipoyl)lysine <=> Enzyme N6-(lipoyl)lysine. Enzyme N6-(dihydrolipoyl)lysine + NAD+ <=> Enzyme N6-(lipoyl)lysine + NADH + H+ (R07618, EC 1.8.1.4). Catalysed by dihydrolipoyl dehydrogenase: lpdA.

Further reactions
Phosphoenolpyruvate => Pyruvate. ATP + Pyruvate <=> ADP + Phosphoenolpyruvate (R00200, EC 2.7.1.40). Catalysed by pyruvate kinase: pyk (NMP99_10005).
Acetate <=> Acetyl adenylate. ATP + Acetate <=> Diphosphate + Acetyl adenylate (R00316, EC 6.2.1.1). Catalysed by acetyl-CoA synthetase: acs (NMP99_01585), NMP99_07805, NMP99_07830, acs (NMP99_12855).
Acetyl adenylate <=> Acetyl-CoA. Acetyl adenylate + CoA <=> AMP + Acetyl-CoA (R00236, EC 6.2.1.1). Catalysed by acetyl-CoA synthetase: acs, NMP99_07805, NMP99_07830.
Acetyl-CoA => Acetoacetyl-CoA. 2 Acetyl-CoA <=> CoA + Acetoacetyl-CoA (R00238, EC 2.3.1.9). Catalysed by acetyl-CoA C-acetyltransferase: NMP99_08345, NMP99_09680, NMP99_11250, NMP99_14695.
Acetyl-CoA => (S)-Malate. (S)-Malate + CoA <=> Acetyl-CoA + H2O + Glyoxylate (R00472, EC 2.3.3.9). Catalysed by malate synthase: aceB (NMP99_01910), aceB (NMP99_16665).
(S)-Malate <=> Pyruvate. (S)-Malate + NAD+ <=> Pyruvate + CO2 + NADH + H+ (R00214, EC 1.1.1.38). Catalysed by malate dehydrogenase (oxaloacetate-decarboxylating): NMP99_14565.
Pyruvate => Oxaloacetate. ATP + Pyruvate + HCO3- <=> ADP + Orthophosphate + Oxaloacetate (R00344, EC 6.4.1.1). Catalysed by pyruvate carboxylase: NMP99_06360.
Pyruvate => Acetate. Pyruvate + Ubiquinone + H2O <=> Acetate + Ubiquinol + CO2 (R03145, EC 1.2.5.1). Catalysed by pyruvate dehydrogenase (quinone): poxB (NMP99_09185).
Acetate <=> Acetyl-CoA. Succinyl-CoA + Acetate <=> Acetyl-CoA + Succinate (R10343, EC 2.8.3.18). Catalysed by succinyl-CoA:acetate CoA-transferase: NMP99_17190.
Acetyl-CoA => Malonyl-CoA. ATP + Acetyl-CoA + HCO3- <=> ADP + Orthophosphate + Malonyl-CoA (R00742, EC 6.4.1.2). Catalysed by acetyl-CoA/propionyl-CoA/long-chain acyl-CoA carboxylase, biotin carboxylase, biotin carboxyl carrier protein: NMP99_03965, NMP99_04745.
Acetyl-CoA => alpha-Isopropylmalate. alpha-Isopropylmalate + CoA <=> Acetyl-CoA + 3-Methyl-2-oxobutanoic acid + H2O (R01213, EC 2.3.3.13). Catalysed by 2-isopropylmalate synthase: leuA (NMP99_08660).
Phosphoenolpyruvate => Pyruvate. Nucleoside triphosphate + Pyruvate <=> NDP + Phosphoenolpyruvate (R02320, EC 2.7.1.40). Catalysed by pyruvate kinase: pyk.
Oxaloacetate <=> Phosphoenolpyruvate. GTP + Oxaloacetate <=> GDP + Phosphoenolpyruvate + CO2 (R00431, EC 4.1.1.32). Catalysed by phosphoenolpyruvate carboxykinase (GTP): NMP99_02535.
Oxaloacetate <=> Phosphoenolpyruvate. ITP + Oxaloacetate <=> IDP + Phosphoenolpyruvate + CO2 (R00726, EC 4.1.1.32). Catalysed by phosphoenolpyruvate carboxykinase (GTP): NMP99_02535.
(S)-Malate <=> Fumarate. (S)-Malate <=> Fumarate + H2O (R01082, EC 4.2.1.2). Catalysed by fumarate hydratase, class I: NMP99_13130; fumarate hydratase, class II: NMP99_04440.
(S)-Malate <=> Oxaloacetate. (S)-Malate + FAD <=> Oxaloacetate + FADH2 (R01257, EC 1.1.5.4). Catalysed by malate dehydrogenase (quinone): NMP99_07195.
(S)-Lactate => Pyruvate. (S)-Lactate + 2 Ferricytochrome c <=> Pyruvate + 2 Ferrocytochrome c + 2 H+ (R00196, EC 1.1.2.3). Catalysed by L-lactate dehydrogenase (cytochrome): NMP99_15300.
Ethanol <=> Acetaldehyde. Ethanol + NADP+ <=> Acetaldehyde + NADPH + H+ (R00746, EC 1.1.1.2). Catalysed by alcohol dehydrogenase (NADP+): NMP99_05730.
Acetaldehyde <=> Acetate. Acetaldehyde + NAD+ + H2O <=> Acetate + NADH + H+ (R00710, EC 1.2.1.3). Catalysed by aldehyde dehydrogenase (NAD+): NMP99_00365.
Acetaldehyde <=> Acetate. Acetaldehyde + NADP+ + H2O <=> Acetate + NADPH + H+ (R00711, EC 1.2.1.-). Catalysed by aldehyde dehydrogenase: NMP99_00815.
Ethanol <=> Acetaldehyde. Ethanol + NAD+ <=> Acetaldehyde + NADH + H+ (R00754, EC 1.1.1.1). Catalysed by alcohol dehydrogenase, propanol-preferring: adhP (NMP99_00820).

Modules complete in this genome
Pyruvate oxidation, pyruvate => acetyl-CoA (M00307)
